2003188.3 (emmamglass/ProbioticsAndWomensHealth): Nicotinate and nicotinamide metabolism
Organism: Parolsenella catena
15 reactions and 15 genes.
The model file names no subsystems; reactions are grouped by the subsystem or pathway that their identifiers have in BiGG, VMH, KEGG or MetaCyc, so a group may be only a fragment of its pathway.
The model names genes by KEGG entries, such as cauf:CSW63_21230. These are probably homologs, not this organism's own genes.

- H2O + NAD -> AMP + 2 H+ + Nicotinamide ribonucleotide in the cytosol. NAD diphosphatase (EC 3.6.1.22, 3.6.1.9), encoded by cauf:CSW63_21230 or eda:GWR55_07285.
- Nicotinamide ribonucleotide + ATP <-> NAD + PPi in the cytosol. Atp:Nicotinamide-Nucleotide Adenylyltransferase, Nucleus (EC 2.7.7.1, 2.7.7.18), encoded by pcat:Pcatena_08490 or mul:MUL_3692 or taz:TREAZ_3497.
- H2O + Nicotinamide ribonucleotide <-> NH3 + Nicotinate ribonucleotide in the cytosol. Nicotinamide-D-ribonucleotide amidohydrolase (EC 3.5.1.42), encoded by pcat:Pcatena_07710.
- Nicotinate ribonucleotide + PPi <-> Niacin + PRPP in the cytosol. Nicotinate Phosphoribosyltransferase (EC 2.4.2.11), encoded by aaxa:NCTC10138_01451 or pcat:Pcatena_11160.
- Nicotinate D-ribonucleoside + Phosphate <-> H+ + Niacin + Ribose 1-phosphate in the cytosol. Nicotinate D-ribonucleoside:orthophosphate ribosyltransferase (EC 2.4.2.1), encoded by pcat:Pcatena_11530.
- H2O + Nicotinamide <-> Niacin + NH3 in the cytosol. Nicotinamide amidohydrolase (EC 3.5.1.19, 3.5.1.4), no gene assigned.
- N-Ribosylnicotinamide + Phosphate <-> Nicotinamide + H+ + Ribose 1-phosphate in the cytosol. N-Ribosylnicotinamide:orthophosphate ribosyltransferase (EC 2.4.2.1), encoded by pcat:Pcatena_11530.
- ATP + Nicotinate ribonucleotide -> Deamido-NAD + PPi in the cytosol. Atp:Nicotinamide-Nucleotide Adenylyltransferase, Nucleus (EC 2.7.7.1, 2.7.7.18), encoded by pcat:Pcatena_08490 or mul:MUL_3692 or taz:TREAZ_3497.
- H2O + ATP + L-Glutamine + Deamido-NAD -> NAD + PPi + AMP + L-Glutamate + 2 H+ in the cytosol. Nad(+) Synthase (Glutamine-Hydrolysing) (EC 6.3.5.1), encoded by pcat:Pcatena_05460 or pcat:Pcatena_14820.
- H2O + Deamido-NAD <-> AMP + 2 H+ + Nicotinate ribonucleotide in the cytosol. Deamino-NAD+ nucleotidohydrolase (EC 3.6.1.22, 3.6.1.9), encoded by cauf:CSW63_21230 or eda:GWR55_07285.
- H2O + Nicotinate ribonucleotide -> Phosphate + Nicotinate D-ribonucleoside in the cytosol. Nicotinate D-ribonucleotide phosphohydrolase (EC 3.1.3.5), encoded by bih:BIP78_1623.
- H2O + Nicotinamide ribonucleotide <-> Phosphate + N-Ribosylnicotinamide in the cytosol. Nicotinamide ribonucleotide phosphohydrolase (EC 3.1.3.5), encoded by bih:BIP78_1623.
- ATP + NAD <-> NADP + ADP + H+ in the cytosol. Rxnbwi-19.X (EC 2.7.1.23), encoded by pcat:Pcatena_06210.
- O2 + L-Aspartate -> H2O2 + Iminoaspartate in the cytosol. L-Aspartate Oxidase (EC 1.4.3.16), encoded by pcat:Pcatena_03090.
- Glycerone-phosphate + Iminoaspartate -> Quinolinate + 2 H2O + Phosphate + H+ in the cytosol. Quinolinate Synthase (EC 2.5.1.72), encoded by pcat:Pcatena_03080.

Genes: aaxa:NCTC10138_01451, pcat:Pcatena_11160, pcat:Pcatena_03080, pcat:Pcatena_11530, pcat:Pcatena_08490, mul:MUL_3692, taz:TREAZ_3497, pcat:Pcatena_07710, pcat:Pcatena_05460, pcat:Pcatena_14820, cauf:CSW63_21230, eda:GWR55_07285, bih:BIP78_1623, pcat:Pcatena_06210, pcat:Pcatena_03090